Galactose metabolism in Ophiocordyceps polyrhachis-furcata BCC 54312

Class: Carbohydrate metabolism. Proteins placed by automatic annotation (unreviewed entries).

Member: galactokinase (EC 2.7.1.6). Genes: L249_5929 (A0A367LIJ7)
  alpha-D-galactose + ATP = alpha-D-galactose 1-phosphate + ADP + H(+) [RHEA:13553]
Member: UDP-glucose--hexose-1-phosphate uridylyltransferase (EC 2.7.7.12). Genes: L249_4016 (A0A367L5W9)
  alpha-D-galactose 1-phosphate + UDP-alpha-D-glucose = alpha-D-glucose 1-phosphate + UDP-alpha-D-galactose [RHEA:13989]
Member: UDP-glucose 4-epimerase (EC 5.1.3.2). Genes: L249_4012 (A0A367L5Y1)
  UDP-alpha-D-glucose = UDP-alpha-D-galactose [RHEA:22168]
